Galactose metabolism in Weissella bombi

Class: Carbohydrate metabolism. Proteins placed by automatic annotation (unreviewed entries).

Member: galactokinase (EC 2.7.1.6). Genes: galK (GA0061074_101261, A0A1C3Z222)
  alpha-D-galactose + ATP = alpha-D-galactose 1-phosphate + ADP + H(+) [RHEA:13553]
Member: UDP-glucose--hexose-1-phosphate uridylyltransferase (EC 2.7.7.12). Genes: galT (GA0061074_101260, A0A1C3Z212)
  alpha-D-galactose 1-phosphate + UDP-alpha-D-glucose = alpha-D-glucose 1-phosphate + UDP-alpha-D-galactose [RHEA:13989]
Member: UDP-glucose 4-epimerase (EC 5.1.3.2). Genes: GA0061074_10857 (A0A1C4B312)
  UDP-alpha-D-glucose = UDP-alpha-D-galactose [RHEA:22168]
